CMP-3-deoxy-D-manno-octulosonate biosynthesis in Vibrio algicola

Class: Nucleotide-sugar biosynthesis. Proteins placed by automatic annotation (unreviewed entries).

Sub-pathway: CMP-3-deoxy-D-manno-octulosonate from 3-deoxy-D-manno-octulosonate and CTP
Step 1 of 1: 3-deoxy-manno-octulosonate cytidylyltransferase (EC 2.7.7.38). Genes: kdsB (GFB47_06570, A0A5Q0TIJ8)
  3-deoxy-alpha-D-manno-oct-2-ulosonate + CTP = CMP-3-deoxy-beta-D-manno-octulosonate + diphosphate [RHEA:23448]
